Polypeptide chain elongation in Sphaerisporangium rubeum

Class: Protein biosynthesis. Proteins placed by automatic annotation (unreviewed entries).

Other members. Genes: efp (BJ992_003970, A0A7X0IFZ3)
